L-valine biosynthesis in Saccharolobus solfataricus P2

Class: Amino-acid biosynthesis. Proteins placed by automatic annotation (unreviewed entries).

Sub-pathway: L-valine from pyruvate
Step 1 of 4: acetolactate synthase (EC 2.2.1.6). Genes: ilvB-2 (SSO0579, Q7LXT8)
  2 pyruvate + H(+) = (2S)-2-acetolactate + CO2 [RHEA:25249]
